Pathway: Carbon fixation pathways in prokaryotes - Aequoribacter fuscus
KEGG pathway afus00720
Organism: Aequoribacter fuscus (Prokaryotes > Bacteria > other Gammaproteobacteria > Aequoribacter)
Genes are placed on KEGG's reference pathway by orthology. The organism may not use every step.
Class: Metabolism > Energy metabolism

[Reductive citrate cycle (Arnon-Buchanan cycle) (module M00173, partly present)]
1) Acetyl-CoA => Pyruvate. 2 Reduced ferredoxin + Acetyl-CoA + CO2 + 2 H+ <=> 2 Oxidized ferredoxin + Pyruvate + CoA (R01196, EC 1.2.7.11). Catalysed by 2-oxoglutarate/2-oxoacid ferredoxin oxidoreductase subunit alpha: EYZ66_05560; 2-oxoglutarate/2-oxoacid ferredoxin oxidoreductase subunit beta: EYZ66_05565.
2) Pyruvate => Phosphoenolpyruvate. Reaction R00199 or R00206. No gene is listed for this step.
3) Phosphoenolpyruvate => Oxaloacetate. Orthophosphate + Oxaloacetate <=> H2O + Phosphoenolpyruvate + CO2 (R00345, EC 4.1.1.31). Catalysed by phosphoenolpyruvate carboxylase: EYZ66_09105.
4) Oxaloacetate => (S)-Malate. (S)-Malate + NAD+ <=> Oxaloacetate + NADH + H+ (R00342, EC 1.1.1.37). Catalysed by malate dehydrogenase: EYZ66_07440.
5) (S)-Malate <=> Fumarate. (S)-Malate <=> Fumarate + H2O (R01082, EC 4.2.1.2). Catalysed by fumarate hydratase, class I: EYZ66_04635.
6) Fumarate <=> Succinate. Quinone + Succinate <=> Hydroquinone + Fumarate (R02164, EC 1.3.5.1). Catalysed by succinate dehydrogenase flavoprotein subunit: EYZ66_07305; succinate dehydrogenase iron-sulfur subunit: EYZ66_07300; succinate dehydrogenase cytochrome b subunit: sdhC (EYZ66_07315); succinate dehydrogenase membrane anchor subunit: sdhD (EYZ66_07310).
7) Succinate => Succinyl-CoA. ATP + Succinate + CoA <=> ADP + Orthophosphate + Succinyl-CoA (R00405, EC 6.2.1.5). Catalysed by succinyl-CoA synthetase alpha subunit: sucD (EYZ66_07275); succinyl-CoA synthetase beta subunit: EYZ66_07280.
8) Succinyl-CoA => 2-Oxoglutarate. 2 Reduced ferredoxin + Succinyl-CoA + CO2 + 2 H+ <=> 2 Oxidized ferredoxin + 2-Oxoglutarate + CoA (R01197, EC 1.2.7.11, 1.2.7.3). Catalysed by 2-oxoglutarate/2-oxoacid ferredoxin oxidoreductase subunit alpha: EYZ66_05560; 2-oxoglutarate/2-oxoacid ferredoxin oxidoreductase subunit beta: EYZ66_05565.
9) 2-Oxoglutarate => Isocitrate. Isocitrate + NADP+ <=> 2-Oxoglutarate + CO2 + NADPH + H+ (R00267, EC 1.1.1.42). Catalysed by isocitrate dehydrogenase: EYZ66_06980.
10) Isocitrate => cis-Aconitate. Isocitrate <=> cis-Aconitate + H2O (R01900, EC 4.2.1.3). Catalysed by aconitate hydratase 2 / 2-methylisocitrate dehydratase: acnB (EYZ66_05740).
11) cis-Aconitate => Citrate. Citrate <=> cis-Aconitate + H2O (R01325, EC 4.2.1.3). Catalysed by aconitate hydratase 2 / 2-methylisocitrate dehydratase: acnB.
12) Citrate => (3S)-Citryl-CoA. Reaction R01322. No gene is listed for this step.
13) (3S)-Citryl-CoA => Oxaloacetate + Acetyl-CoA. Reaction R00354. No gene is listed for this step.

[Further reactions]
Acetyl-CoA => Malonyl-CoA. ATP + Acetyl-CoA + HCO3- <=> ADP + Orthophosphate + Malonyl-CoA (R00742, EC 6.4.1.2). Catalysed by acetyl-CoA carboxylase, biotin carboxylase subunit: accC (EYZ66_00680); acetyl-CoA carboxylase carboxyl transferase subunit alpha: EYZ66_09855; acetyl-CoA carboxylase carboxyl transferase subunit beta: EYZ66_05695; acetyl-CoA carboxylase biotin carboxyl carrier protein: EYZ66_00685.
(S)-Methylmalonyl-CoA => (R)-Methylmalonyl-CoA. (R)-Methylmalonyl-CoA <=> (S)-Methylmalonyl-CoA (R02765, EC 5.1.99.1). Catalysed by methylmalonyl-CoA/ethylmalonyl-CoA epimerase: mce (EYZ66_07030).
(R)-Methylmalonyl-CoA <=> Succinyl-CoA (R00833, EC 5.4.99.2). Catalysed by methylmalonyl-CoA mutase: EYZ66_07025.
4-Hydroxybutyryl-CoA => Crotonoyl-CoA. 4-Hydroxybutyryl-CoA <=> Crotonoyl-CoA + H2O (R10782, EC 4.2.1.120). Catalysed by 4-hydroxybutyryl-CoA dehydratase / vinylacetyl-CoA-Delta-isomerase: EYZ66_08275.
Acetoacetyl-CoA => Acetyl-CoA. 2 Acetyl-CoA <=> CoA + Acetoacetyl-CoA (R00238, EC 2.3.1.9). Catalysed by acetyl-CoA C-acetyltransferase: EYZ66_03945, EYZ66_03950, EYZ66_02830, EYZ66_05200, EYZ66_06465, EYZ66_09120, EYZ66_09140, EYZ66_09925, EYZ66_12915.
10-Formyltetrahydrofolate => 5,10-Methenyltetrahydrofolate. 5,10-Methenyltetrahydrofolate + H2O <=> 10-Formyltetrahydrofolate + H+ (R01655, EC 3.5.4.9). Catalysed by methylenetetrahydrofolate dehydrogenase (NADP+) / methenyltetrahydrofolate cyclohydrolase: folD (EYZ66_05775).
5,10-Methenyltetrahydrofolate => 5,10-Methylenetetrahydrofolate. 5,10-Methylenetetrahydrofolate + NADP+ <=> 5,10-Methenyltetrahydrofolate + NADPH (R01220, EC 1.5.1.5). Catalysed by methylenetetrahydrofolate dehydrogenase (NADP+) / methenyltetrahydrofolate cyclohydrolase: folD.
5,10-Methylenetetrahydrofolate => 5-Methyltetrahydrofolate. 5-Methyltetrahydrofolate + NAD+ <=> 5,10-Methylenetetrahydrofolate + NADH + H+ (R07168, EC 1.5.1.54). Catalysed by methylenetetrahydrofolate reductase (NADH): metF (EYZ66_13455).
Acetyl-CoA <=> Acetyl phosphate. Acetyl-CoA + Orthophosphate <=> CoA + Acetyl phosphate (R00230, EC 2.3.1.8). Catalysed by phosphate acetyltransferase: EYZ66_13895.
Acetate => Acetyl-CoA. ATP + Acetate + CoA <=> AMP + Diphosphate + Acetyl-CoA (R00235, EC 6.2.1.1). Catalysed by acetyl-CoA synthetase: acs (EYZ66_03000), acs (EYZ66_01400), acs (EYZ66_01335).
